Organism: Secale cereale
Source: MapMan bin assignment (PLAZA 5.0)

Genes assigned to this bin (2):
- GWHGASIY029870
- GWHGASIY038467

MapMan bin: Amino acid metabolism > biosynthesis > shikimate family > tryptophan > anthranilate synthase heterodimer > subunit alpha
Identifier: 4.1.5.3.1.1
Parent bin: Amino acid metabolism > biosynthesis > shikimate family > tryptophan > anthranilate synthase heterodimer
